One subsystem of EMBL GEMs Nesterenkonia jeotgali CD08 7, a genome-scale metabolic model of Nesterenkonia jeotgali CD08 7: 3 reactions and 3 genes.
The model file names no subsystems; reactions are grouped by the subsystem or pathway that their identifiers have in BiGG, VMH, KEGG or MetaCyc, so a group may be only a fragment of its pathway.

reaction | equation | compartment | EC | gene rule | PMID
Adenylate kinase (Inorganic triphosphate) | AMP + Inorganic triphosphate ⇌ ADP + Diphosphate | cytosol | 2.7.4.3 | WP_058887516.1 | -
CTP synthase  NH3 | ATP + Ammonium + UTP → ADP + CTP + 2 H+ + Phosphate | cytosol | 6.3.4.2 | WP_058888901.1 | -
5-Methylcytosine aminohydrolase | H+ + H2O + 5-Methylcytosine ⇌ Ammonium + Thymine | cytosol | 3.5.4.1 | WP_058887710.1 | -

Genes: WP_058887516.1, WP_058888901.1, WP_058887710.1

Subsystem: Nucleotide Metabolism